DTDP-L-rhamnose biosynthesis in Methylomonas lenta

Class: Carbohydrate biosynthesis. Proteins placed by automatic annotation (unreviewed entries).

Member: dTDP-4-dehydrorhamnose 3,5-epimerase (EC 5.1.3.13). Genes: A1359_11295 (A0A177N8L6)
  dTDP-4-dehydro-6-deoxy-alpha-D-glucose = dTDP-4-dehydro-beta-L-rhamnose [RHEA:16969]
Member: dTDP-4-dehydrorhamnose reductase (EC 1.1.1.133). Genes: A1359_20670 (A0A177NRY0)
  dTDP-beta-L-rhamnose + NADP(+) = dTDP-4-dehydro-beta-L-rhamnose + NADPH + H(+) [RHEA:21796]
